# beta-Alanine metabolism - Synechocystis sp. PCC 6803
KEGG pathway syz00410
Organism: Synechocystis sp. PCC 6803 (Prokaryotes > Bacteria > Cyanobacteriota > Synechocystis)
The steps and any description are KEGG's general ones. This genome's genes are matched to them by orthology.
Class: Metabolism > Metabolism of other amino acids

## Reactions
beta-Alanine => Pantothenate. ATP + (R)-Pantoate + beta-Alanine <=> AMP + Diphosphate + Pantothenate (R02473, EC 6.3.2.1). Catalysed by pantoate ligase / CMP/dCMP kinase: panC_kcy (MYO_116050).
L-Aspartate => beta-Alanine. L-Aspartate <=> beta-Alanine + CO2 (R00489, EC 4.1.1.11, 4.1.1.15). Catalysed by aspartate 1-decarboxylase: panD (MYO_125310); glutamate decarboxylase: gad (MYO_14940).
3-Aminopropanal => beta-Alanine. 3-Aminopropanal + NAD+ + H2O <=> beta-Alanine + NADH + H+ (R00904, EC 1.2.1.3). Catalysed by aldehyde dehydrogenase (NAD+): MYO_126270.
4-Aminobutyraldehyde => 4-Aminobutanoate. 4-Aminobutyraldehyde + NAD+ + H2O <=> 4-Aminobutanoate + NADH + H+ (R02549, EC 1.2.1.3). Catalysed by aldehyde dehydrogenase (NAD+): MYO_126270.
